One subsystem of EMBL GEMs Streptococcus criceti HS 6, a genome-scale metabolic model of Streptococcus criceti HS 6: 33 reactions and 1 gene.
The model file names no subsystems; reactions are grouped by the subsystem or pathway that their identifiers have in BiGG, VMH, KEGG or MetaCyc, so a group may be only a fragment of its pathway.

reaction | equation | compartment | EC | gene rule | PMID
23cAMP transport via diffusion (extracellular to periplasm) | 2',3'-Cyclic AMP [extracellular space] <=> 2',3'-Cyclic AMP [periplasm] | several | - | - | -
23cCMP transport via diffusion (extracellular to periplasm) | 2',3'-Cyclic CMP [extracellular space] <=> 2',3'-Cyclic CMP [periplasm] | several | - | - | -
23cGMP transport via diffusion (extracellular to periplasm) | 2',3'-Cyclic GMP [extracellular space] <=> 2',3'-Cyclic GMP [periplasm] | several | - | - | -
23cUMP transport via diffusion (extracellular to periplasm) | 2',3'-Cyclic UMP [extracellular space] <=> 2',3'-Cyclic UMP [periplasm] | several | - | - | -
D Glycerate 2 phosphate transport via diffusion extracellular to periplasm | D-Glycerate 2-phosphate [extracellular space] <=> D-Glycerate 2-phosphate [periplasm] | several | - | - | -
3 Phospho D glycerate transport via diffusion extracellular to periplasm | 3-Phospho-D-glycerate [extracellular space] <=> 3-Phospho-D-glycerate [periplasm] | several | - | - | -
LalaDgluMdapDala (pentapeptide) transport via diffusion (extracellular to periplasm) | L-alanine-D-glutamate-meso-2,6-diaminoheptanedioate-D-alanine [extracellular space] <=> L-alanine-D-glutamate-meso-2,6-diaminoheptanedioate-D-alanine [periplasm] | several | - | - | -
Adenine transport via diffusion (extracellular to periplasm) | Adenine [extracellular space] <=> Adenine [periplasm] | several | - | - | -
GlcNAc-anhMurNAc transport via diffusion (extracellular to periplasm) | N-Acetyl-D-glucosamine(anhydrous)N-Acetylmuramic acid [extracellular space] <=> N-Acetyl-D-glucosamine(anhydrous)N-Acetylmuramic acid [periplasm] | several | - | - | -
L-ascorbate transport via diffusion (extracellular to periplasm) | L-Ascorbate [extracellular space] <=> L-Ascorbate [periplasm] | several | - | - | -
Cadmium (Cd+2) transport via diffusion (extracellular to periplasm) | Cadmium [extracellular space] <=> Cadmium [periplasm] | several | - | - | -
Citrate transport via diffusion (extracellular to periplasm) | Citrate [extracellular space] <=> Citrate [periplasm] | several | - | - | -
Chloride (Cl-1) transport via diffusion (extracellular to periplasm) | Chloride [extracellular space] <=> Chloride [periplasm] | several | - | - | -
Cobalt (Co+2) transport via diffusion (extracellular to periplasm) | Co2+ [extracellular space] <=> Co2+ [periplasm] | several | - | - | -
L-carnitine transport via diffusion (extracellular to periplasm) | L-Carnitine [extracellular space] <=> L-Carnitine [periplasm] | several | - | - | -
Copper (Cu+2) transport via diffusion (extracellular to periplasm) | Cu2+ [extracellular space] <=> Cu2+ [periplasm] | several | - | - | -
D-Alanine transport via diffusion (extracellular to periplasm) | D-Alanine [extracellular space] <=> D-Alanine [periplasm] | several | - | - | -
D-arabinose transport via diffusion (extracellular to periplasm) | D Arabinose [extracellular space] <=> D Arabinose [periplasm] | several | - | WP_004229081.1 | -
Guanosine transport via diffusion (extracellular to periplasm) | Guanosine [extracellular space] <=> Guanosine [periplasm] | several | - | - | -
H2O transport via diffusion (extracellular to periplasm) | H2O [extracellular space] <=> H2O [periplasm] | several | - | none (spontaneous) | -
Citrate transport via diffusion extracellular to periplasm | Isocitrate [extracellular space] <=> Isocitrate [periplasm] | several | - | - | -
Potassium transport via diffusion (extracellular to periplasm) | Potassium [extracellular space] <=> Potassium [periplasm] | several | - | - | -
L-lysine transport via diffusion (extracellular to periplasm) | L-Lysine [extracellular space] <=> L-Lysine [periplasm] | several | - | - | -
Magnesium (Mg+2) transport via diffusion (extracellular to periplasm) | Magnesium [extracellular space] <=> Magnesium [periplasm] | several | - | - | -
Ammonia transport via diffusion (extracellular to periplasm) | Ammonium [extracellular space] <=> Ammonium [periplasm] | several | - | none (spontaneous) | -
Nickel transport via diffusion (extracellular to periplasm) | Nickel [extracellular space] <=> Nickel [periplasm] | several | - | - | -
Ornithine transport via diffusion (extracellular to periplasm) | Ornithine [extracellular space] <=> Ornithine [periplasm] | several | - | - | -
Phosphoenolpyruvate transport via diffusion extracellular to periplasm | Phosphoenolpyruvate [extracellular space] <=> Phosphoenolpyruvate [periplasm] | several | - | - | -
Phosphate transport via diffusion (extracellular to periplasm) | Phosphate [extracellular space] <=> Phosphate [periplasm] | several | - | - | -
L-serine transport via diffusion (extracellular to periplasm) | L-Serine [extracellular space] <=> L-Serine [periplasm] | several | - | - | -
L-threonine transport via diffusion (extracellular to periplasm) | L-Threonine [extracellular space] <=> L-Threonine [periplasm] | several | - | - | -
UMP transport via diffusion (extracellular to periplasm) | UMP [extracellular space] <=> UMP [periplasm] | several | - | - | -
L-xylulose transport via diffusion (extracellular to periplasm) | L-Xylulose [extracellular space] <=> L-Xylulose [periplasm] | several | - | - | -

Subsystem: Transport, Outer Membrane Porin